Araha.59992s0001 targets
Arabidopsis halleri, PlantRegMap

Method: promoter motif matches that lie in conserved elements or pass the FunTFBS conservation filter

Targets with a functional binding site (FunTFBS) (47):
Araha.9992s0007, Araha.35673s0001, Araha.13516s0015, Araha.11615s0005, Araha.23368s0017, Araha.1906s0014, Araha.2690s0003, Araha.8678s0010, Araha.10628s0003, Araha.0769s0006, Araha.10371s0011, Araha.63101s0002, Araha.17390s0007, Araha.23826s0002, Araha.1421s0015, Araha.10536s0002, Araha.7538s0001, Araha.2048s0002, Araha.16357s0003, Araha.2817s0015, Araha.13660s0009, Araha.18479s0005, Araha.9364s0001, Araha.0437s0001, Araha.18528s0005,
Araha.15891s0001, Araha.5556s0002, Araha.2017s0002, Araha.0303s0006, Araha.17420s0008, Araha.3105s0039, Araha.12364s0002, Araha.21824s0001, Araha.0298s0004, Araha.15521s0017, Araha.3556s0005, Araha.10136s0007, Araha.47651s0002, Araha.3034s0008, Araha.8488s0008, Araha.7154s0006, Araha.2017s0004, Araha.5599s0009, Araha.7369s0014, Araha.13019s0002, Araha.0118s0004, Araha.2214s0018

Targets with a motif in a conserved element (120):
Araha.0138s0030, Araha.0396s0007, Araha.0403s0011, Araha.0425s0008, Araha.0439s0004, Araha.0602s0016, Araha.0602s0017, Araha.0602s0028, Araha.1020s0002, Araha.10283s0007, Araha.10310s0008, Araha.10616s0008, Araha.10976s0017, Araha.11221s0003, Araha.11357s0007, Araha.11949s0004, Araha.1197s0005, Araha.12397s0006, Araha.12494s0002, Araha.12619s0009, Araha.12632s0003, Araha.12691s0002, Araha.12970s0004, Araha.12988s0002, Araha.13048s0006,
Araha.13692s0024, Araha.14803s0004, Araha.14933s0003, Araha.15447s0002, Araha.15805s0003, Araha.15929s0002, Araha.1612s0029, Araha.16250s0003, Araha.1654s0005, Araha.16597s0007, Araha.16688s0008, Araha.16919s0002, Araha.17267s0002, Araha.17470s0005, Araha.17718s0003, Araha.1787s0002, Araha.18004s0005, Araha.18871s0001, Araha.19000s0001, Araha.1911s0002, Araha.19888s0006, Araha.19926s0002, Araha.19926s0007, Araha.21283s0004, Araha.21362s0004,
Araha.21866s0003, Araha.21866s0004, Araha.22764s0005, Araha.2310s0011, Araha.2389s0003, Araha.24650s0007, Araha.24710s0005, Araha.2471s0002, Araha.2471s0012, Araha.2605s0002, Araha.26208s0003, Araha.2759s0003, Araha.2788s0005, Araha.28944s0004, Araha.29475s0005, Araha.2977s0006, Araha.3113s0004, Araha.3205s0010, Araha.32332s0004, Araha.3248s0006, Araha.32566s0002, Araha.35185s0002, Araha.3774s0004, Araha.3842s0005, Araha.3845s0004,
Araha.3845s0005, Araha.38479s0005, Araha.3975s0002, Araha.4280s0008, Araha.4353s0005, Araha.4365s0001, Araha.43843s0003, Araha.45589s0001, Araha.45777s0002, Araha.47494s0004, Araha.4881s0005, Araha.4940s0007, Araha.4965s0005, Araha.5150s0011, Araha.5271s0001, Araha.5366s0011, Araha.54009s0001, Araha.5498s0018, Araha.5498s0019, Araha.5588s0004, Araha.5618s0005, Araha.5675s0006, Araha.57288s0006, Araha.58822s0003, Araha.6161s0009,
Araha.62897s0003, Araha.6345s0008, Araha.6365s0004, Araha.65387s0002, Araha.66448s0002, Araha.66739s0003, Araha.6867s0001, Araha.7365s0004, Araha.7562s0002, Araha.7955s0006, Araha.8117s0003, Araha.8312s0003, Araha.8312s0004, Araha.8579s0003, Araha.8600s0010, Araha.8926s0004, Araha.8952s0001, Araha.8974s0002, Araha.9462s0004, Araha.9679s0002
